Histidine metabolism - Sphingosinicella sp. BN140058
KEGG pathway sphs00340
Organism: Sphingosinicella sp. BN140058 (Prokaryotes > Bacteria > Alphaproteobacteria > Sphingosinicella)
Derived from the reference map by orthology, which does not show that the pathway is active here.
Only part of this genome's gene assignments is listed here.
Class: Metabolism > Amino acid metabolism

## Histidine degradation, histidine => N-formiminoglutamate => glutamate (module M00045, complete in this genome)
1) L-Histidine => Urocanate. L-Histidine <=> Urocanate + Ammonia (R01168, EC 4.3.1.3). Catalysed by histidine ammonia-lyase: hutH (ETR14_09480).
2) Urocanate => 4-Imidazolone-5-propanoate. 4-Imidazolone-5-propanoate <=> Urocanate + H2O (R02914, EC 4.2.1.49). Catalysed by urocanate hydratase: hutU (ETR14_09485).
3) 4-Imidazolone-5-propanoate => N-Formimino-L-glutamate. 4-Imidazolone-5-propanoate + H2O <=> N-Formimino-L-glutamate (R02288, EC 3.5.2.7). Catalysed by imidazolonepropionase: ETR14_09490.
4) N-Formimino-L-glutamate => N-Formyl-L-glutamate. Reaction R02286.
5) N-Formyl-L-glutamate => L-Glutamate. Reaction R00525.
- Alternative to steps 4-5: N-Formimino-L-glutamate => L-Glutamate. N-Formimino-L-glutamate + H2O <=> L-Glutamate + Formamide (R02285, EC 3.5.3.8). Catalysed by formiminoglutamase: ETR14_09495.

## Histidine biosynthesis, PRPP => histidine (module M00026, partly present)
1) 5-Phospho-alpha-D-ribose 1-diphosphate <=> 1-(5-Phospho-D-ribosyl)-ATP. 1-(5-Phospho-D-ribosyl)-ATP + Diphosphate <=> ATP + 5-Phospho-alpha-D-ribose 1-diphosphate (R01071, EC 2.4.2.17). Catalysed by ATP phosphoribosyltransferase: ETR14_18235.
2) 1-(5-Phospho-D-ribosyl)-ATP => Phosphoribosyl-AMP. 1-(5-Phospho-D-ribosyl)-ATP + H2O <=> Phosphoribosyl-AMP + Diphosphate (R04035, EC 3.6.1.31). Catalysed by phosphoribosyl-AMP cyclohydrolase / phosphoribosyl-ATP pyrophosphohydrolase: ETR14_18210; phosphoribosyl-ATP pyrophosphohydrolase / phosphoribosyl-AMP cyclohydrolase / histidinol dehydrogenase: hisD (ETR14_18230).
3) Phosphoribosyl-AMP => 5-(5-Phospho-D-ribosylaminoformimino)-1-(5-phosphoribosyl)-imidazole-4-carboxamide. Phosphoribosyl-AMP + H2O <=> 5-(5-Phospho-D-ribosylaminoformimino)-1-(5-phosphoribosyl)-imidazole-4-carboxamide (R04037, EC 3.5.4.19). Catalysed by phosphoribosyl-AMP cyclohydrolase / phosphoribosyl-ATP pyrophosphohydrolase: ETR14_18210; phosphoribosyl-ATP pyrophosphohydrolase / phosphoribosyl-AMP cyclohydrolase / histidinol dehydrogenase: hisD.
4) 5-(5-Phospho-D-ribosylaminoformimino)-1-(5-phosphoribosyl)-imidazole-4-carboxamide <=> N-(5'-Phospho-D-1'-ribulosylformimino)-5-amino-1-(5''-phospho-D-ribosyl)-4-imidazolecarboxamide (R04640, EC 5.3.1.16). Catalysed by phosphoribosylformimino-5-aminoimidazole carboxamide ribotide isomerase: ETR14_18220.
5) N-(5'-Phospho-D-1'-ribulosylformimino)-5-amino-1-(5''-phospho-D-ribosyl)-4-imidazolecarboxamide => D-erythro-1-(Imidazol-4-yl)glycerol 3-phosphate. N-(5'-Phospho-D-1'-ribulosylformimino)-5-amino-1-(5''-phospho-D-ribosyl)-4-imidazolecarboxamide + L-Glutamine <=> D-erythro-1-(Imidazol-4-yl)glycerol 3-phosphate + 1-(5'-Phosphoribosyl)-5-amino-4-imidazolecarboxamide + L-Glutamate (R04558, EC 4.3.2.10). Catalysed by imidazole glycerol-phosphate synthase subunit HisF: hisF (ETR14_18215); imidazole glycerol-phosphate synthase subunit HisH: hisH (ETR14_18225).
6) D-erythro-1-(Imidazol-4-yl)glycerol 3-phosphate => 3-(Imidazol-4-yl)-2-oxopropyl phosphate. Reaction R03457.
7) 3-(Imidazol-4-yl)-2-oxopropyl phosphate <=> L-Histidinol phosphate. Reaction R03243.
8) L-Histidinol phosphate => L-Histidinol. Reaction R03013.
9) L-Histidinol => L-Histidinal. L-Histidinol + NAD+ <=> L-Histidinal + NADH + H+ (R03012, EC 1.1.1.23). Catalysed by phosphoribosyl-ATP pyrophosphohydrolase / phosphoribosyl-AMP cyclohydrolase / histidinol dehydrogenase: hisD.
10) L-Histidinal => L-Histidine. L-Histidinal + H2O + NAD+ <=> L-Histidine + NADH + H+ (R01163, EC 1.1.1.23). Catalysed by phosphoribosyl-ATP pyrophosphohydrolase / phosphoribosyl-AMP cyclohydrolase / histidinol dehydrogenase: hisD.

## Further reactions
- L-Glutamate + L-Cysteine => gamma-L-Glutamyl-L-cysteine. ATP + L-Glutamate + L-Cysteine <=> ADP + Orthophosphate + gamma-L-Glutamyl-L-cysteine (R00894, EC 6.3.2.2). Catalysed by glutamate---cysteine ligase: ETR14_04150.
- L-Histidine => Hercynine. L-Histidine + 3 S-Adenosyl-L-methionine + H+ <=> Hercynine + 3 S-Adenosyl-L-homocysteine (R01169, EC 2.1.1.44). Catalysed by L-histidine Nalpha-methyltransferase: egtD (ETR14_12400).
- Imidazole-4-acetaldehyde => Imidazole-4-acetate. Imidazole-4-acetaldehyde + NAD+ + H2O <=> Imidazole-4-acetate + NADH + H+ (R04065, EC 1.2.1.3). Catalysed by aldehyde dehydrogenase (NAD+): ETR14_02160.
- N-Methylhistamine => Methylimidazole acetaldehyde. N-Methylhistamine + H2O + Oxygen <=> Methylimidazole acetaldehyde + Ammonia + Hydrogen peroxide (R04674, EC 1.4.3.4). Catalysed by monoamine oxidase: ETR14_18105, ETR14_21400.

## Modules complete in this genome
- Histidine degradation, histidine => N-formiminoglutamate => glutamate (M00045)
